Organism: Zea mays
Source: CornCyc table of 20230103 (computationally predicted pathway/genome database)

Reaction steps:
1. a (3Z)-3-enoyl-CoA => a (2E)-2-enoyl-CoA (EC 5.3.3.8)
   enzyme: Δ3-cis-Δ2-trans-enoyl-CoA isomerase, encoded by Zm00001eb116970, Zm00001eb120380, Zm00001eb203470, Zm00001eb237380, Zm00001eb237390, Zm00001eb285730, Zm00001eb293360, Zm00001eb338180, Zm00001eb340720, Zm00001eb423650

Genes (10): Zm00001eb116970, Zm00001eb120380, Zm00001eb203470, Zm00001eb237380, Zm00001eb237390, Zm00001eb285730, Zm00001eb293360, Zm00001eb338180, Zm00001eb340720, Zm00001eb423650

The pathway described above is: fatty acid β-oxidation III (unsaturated, odd number)

Identifier: PWY-5137
Pathway class: Fatty Acid Degradation
Evidence in the reference record: experimental

Summary (from the reference record of this pathway):
When fatty acids that contain a cis-double bond on odd-numbered carbons are processed by short-chain acyl-CoA oxidase, the first enzyme of the peroxisomal/glyoxisomal β-oxidation pathway of plants (see fatty acid β-oxidation II (plant peroxisome)), they are converted to a (3Z)-3-enoyl-CoA. These compounds must be converted to a (2E)-2-enoyl-CoA before they can be processed further [PMID 11755682]. The conversion is catalyzed by delta-3, delta2-enoyl-CoA isomerase, an activity of the multifunction protein (MFP). Such a monofunctional protein having delta-3, delta2-enoyl-CoA isomerase activity has been isolated from cucumber peroxisomes [PMID 2013292].
